# Amino acid metabolism > biosynthesis > shikimate family > tryptophan > anthranilate synthase heterodimer

Organism: Brassica rapa
Source: MapMan bin assignment (PLAZA 5.0)

Amino acid metabolism > biosynthesis > shikimate family > tryptophan > anthranilate synthase heterodimer > subunit alpha (3):
- BraA03t11830Z
- BraA03t09603Z
- BraA10t45103Z

Amino acid metabolism > biosynthesis > shikimate family > tryptophan > anthranilate synthase heterodimer > subunit beta (2):
- BraA08t34625Z
- BraA09t39404Z

Identifier: 4.1.5.3.1
Parent bin: Amino acid metabolism > biosynthesis > shikimate family > tryptophan
Child terms with annotated genes: Amino acid metabolism > biosynthesis > shikimate family > tryptophan > anthranilate synthase heterodimer > subunit alpha (3); Amino acid metabolism > biosynthesis > shikimate family > tryptophan > anthranilate synthase heterodimer > subunit beta (2)
